Carbon fixation pathways in prokaryotes - Rhodovulum sulfidophilum
KEGG pathway rsu00720
Organism: Rhodovulum sulfidophilum (Prokaryotes > Bacteria > Alphaproteobacteria > Rhodovulum)
Projected from a reference pathway through KEGG orthologs, so not all of it need apply to this organism.
Class: Metabolism > Energy metabolism

[Phosphate acetyltransferase-acetate kinase pathway, acetyl-CoA => acetate (module M00579, complete in this genome)]
Step 1: Acetyl-CoA <=> Acetyl phosphate. Acetyl-CoA + Orthophosphate <=> CoA + Acetyl phosphate (R00230, EC 2.3.1.8). Catalysed by putative phosphotransacetylase: pduL (NHU_00549).
Step 2: Acetyl phosphate <=> Acetate. ATP + Acetate <=> ADP + Acetyl phosphate (R00315, EC 2.7.2.1). Catalysed by acetate kinase: ackA2 (NHU_00557), ackA (NHU_02769).

[3-Hydroxypropionate bi-cycle (module M00376, partly present)]
Step 1: Acetyl-CoA => Malonyl-CoA. ATP + Acetyl-CoA + HCO3- <=> ADP + Orthophosphate + Malonyl-CoA (R00742, EC 6.4.1.2). Catalysed by acetyl-CoA carboxylase, biotin carboxylase subunit: accC (NHU_03022); acetyl-CoA carboxylase carboxyl transferase subunit alpha: NHU_02806; acetyl-CoA carboxylase carboxyl transferase subunit beta: accD (NHU_03917); acetyl-CoA carboxylase biotin carboxyl carrier protein: accB (NHU_03021).
Step 2: Malonyl-CoA => 3-Oxopropanoate. Reaction R00740. No gene is listed for this step.
Step 3: 3-Oxopropanoate => 3-Hydroxypropanoate. Reaction R09289. No gene is listed for this step.
Step 4: 3-Hydroxypropanoate => 3-Hydroxypropionyl-CoA. Reaction R09286. No gene is listed for this step.
Step 5: 3-Hydroxypropionyl-CoA => Propenoyl-CoA. Reaction R03045. No gene is listed for this step.
Step 6: Propenoyl-CoA => Propanoyl-CoA. Reaction R00919. No gene is listed for this step.
Step 7: Propanoyl-CoA => (S)-Methylmalonyl-CoA. Reaction R01859. No gene is listed for this step.
Step 8: (S)-Methylmalonyl-CoA => (R)-Methylmalonyl-CoA. (R)-Methylmalonyl-CoA <=> (S)-Methylmalonyl-CoA (R02765, EC 5.1.99.1). Catalysed by methylmalonyl-CoA/ethylmalonyl-CoA epimerase: NHU_02854.
Step 9: (R)-Methylmalonyl-CoA <=> Succinyl-CoA (R00833, EC 5.4.99.2). Catalysed by methylmalonyl-CoA mutase: bhbA (NHU_01850).
Step 10: Succinyl-CoA => Succinate. Reaction R00406. No gene is listed for this step.
Step 11: Succinate <=> Fumarate. Quinone + Succinate <=> Hydroquinone + Fumarate (R02164, EC 1.3.5.1). Catalysed by succinate dehydrogenase flavoprotein subunit: sdhA (NHU_00731); succinate dehydrogenase iron-sulfur subunit: sdhB (NHU_00734); succinate dehydrogenase cytochrome b subunit: sdhC (NHU_00729); succinate dehydrogenase membrane anchor subunit: NHU_00730.
Step 12: Fumarate <=> (S)-Malate. (S)-Malate <=> Fumarate + H2O (R01082, EC 4.2.1.2). Catalysed by fumarate hydratase, class II: fumC (NHU_03153).
Step 13: (S)-Malate => L-Malyl-CoA. Reaction R00406. No gene is listed for this step.
Step 14: L-Malyl-CoA <=> Acetyl-CoA + Glyoxylate (R00473, EC 4.1.3.24). Catalysed by malyl-CoA/(S)-citramalyl-CoA lyase: NHU_02809.
Step 15: From the product of step 6: Propanoyl-CoA => L-erythro-3-Methylmalyl-CoA. Propanoyl-CoA + Glyoxylate <=> L-erythro-3-Methylmalyl-CoA (R00934, EC 4.1.3.24). Catalysed by malyl-CoA/(S)-citramalyl-CoA lyase: NHU_02809.
Step 16: L-erythro-3-Methylmalyl-CoA => 2-Methylfumaryl-CoA. L-erythro-3-Methylmalyl-CoA <=> 2-Methylfumaryl-CoA + H2O (R05076, EC 4.2.1.148). Catalysed by 2-methylfumaryl-CoA hydratase: maoC (NHU_00727).
Step 17: 2-Methylfumaryl-CoA => 3-Methylfumaryl-CoA. Reaction R09283. No gene is listed for this step.
Step 18: 3-Methylfumaryl-CoA => (3S)-Citramalyl-CoA. 3-Methylfumaryl-CoA + H2O <=> (3S)-Citramalyl-CoA (R09282, EC 4.2.1.153). Catalysed by 3-methylfumaryl-CoA hydratase: NHU_02252, NHU_03858.
Step 19: (3S)-Citramalyl-CoA <=> Acetyl-CoA + Pyruvate (R00237, EC 4.1.3.25). Catalysed by malyl-CoA/(S)-citramalyl-CoA lyase: NHU_02809.

[Reductive citrate cycle (Arnon-Buchanan cycle) (module M00173, partly present)]
Step 1: Acetyl-CoA => Pyruvate. Reaction R01196 or R10866. No gene is listed for this step.
Step 2: Pyruvate => Phosphoenolpyruvate. ATP + Pyruvate + Orthophosphate <=> AMP + Phosphoenolpyruvate + Diphosphate (R00206, EC 2.7.9.1). Catalysed by pyruvate, orthophosphate dikinase: ppdK (NHU_00979).
Step 3: Phosphoenolpyruvate => Oxaloacetate. Reaction R00345. No gene is listed for this step.
Alternative to steps 2-3: Pyruvate => Oxaloacetate. ATP + Pyruvate + HCO3- <=> ADP + Orthophosphate + Oxaloacetate (R00344, EC 6.4.1.1). Catalysed by pyruvate carboxylase: pyc (NHU_01186).
Step 4: Oxaloacetate => (S)-Malate. (S)-Malate + NAD+ <=> Oxaloacetate + NADH + H+ (R00342, EC 1.1.1.37). Catalysed by malate dehydrogenase: mdh (NHU_00721).
Step 5: (S)-Malate <=> Fumarate. Reaction R01082 (fumC), as in step 12 of module M00376.
Step 6: Fumarate <=> Succinate. Reaction R02164 (sdhA, sdhB, sdhC, NHU_00730), as in step 11 of module M00376.
Step 7: Succinate => Succinyl-CoA. ATP + Succinate + CoA <=> ADP + Orthophosphate + Succinyl-CoA (R00405, EC 6.2.1.5). Catalysed by succinyl-CoA synthetase alpha subunit: NHU_03234; succinyl-CoA synthetase beta subunit: NHU_03233.
Step 8: Succinyl-CoA => 2-Oxoglutarate. Reaction R01197. No gene is listed for this step.
Step 9: 2-Oxoglutarate => Isocitrate. Isocitrate + NADP+ <=> 2-Oxoglutarate + CO2 + NADPH + H+ (R00267, EC 1.1.1.42). Catalysed by isocitrate dehydrogenase: NHU_02402.
Step 10: Isocitrate => cis-Aconitate. Isocitrate <=> cis-Aconitate + H2O (R01900, EC 4.2.1.3). Catalysed by aconitate hydratase A / 2-methylisocitrate dehydratase: NHU_02943.
Step 11: cis-Aconitate => Citrate. Citrate <=> cis-Aconitate + H2O (R01325, EC 4.2.1.3). Catalysed by aconitate hydratase A / 2-methylisocitrate dehydratase: NHU_02943.
Step 12: Citrate => (3S)-Citryl-CoA. Reaction R01322. No gene is listed for this step.
Step 13: (3S)-Citryl-CoA => Oxaloacetate + Acetyl-CoA. Reaction R00354. No gene is listed for this step.

[Further reactions]
Acetoacetyl-CoA => Acetyl-CoA. 2 Acetyl-CoA <=> CoA + Acetoacetyl-CoA (R00238, EC 2.3.1.9). Catalysed by acetyl-CoA C-acetyltransferase: NHU_01235, NHU_01517, NHU_02822, NHU_03346, bktB (NHU_04300), phbA (NHU_04472).
Formate + Tetrahydrofolate => 10-Formyltetrahydrofolate. Tetrahydrofolate + Formate + ATP <=> ADP + Orthophosphate + 10-Formyltetrahydrofolate (R00943, EC 6.3.4.3). Catalysed by formate--tetrahydrofolate ligase: NHU_03105.
10-Formyltetrahydrofolate => 5,10-Methenyltetrahydrofolate. 5,10-Methenyltetrahydrofolate + H2O <=> 10-Formyltetrahydrofolate + H+ (R01655, EC 3.5.4.9). Catalysed by methylenetetrahydrofolate dehydrogenase (NADP+) / methenyltetrahydrofolate cyclohydrolase: folD (NHU_03103).
5,10-Methenyltetrahydrofolate => 5,10-Methylenetetrahydrofolate. 5,10-Methylenetetrahydrofolate + NADP+ <=> 5,10-Methenyltetrahydrofolate + NADPH (R01220, EC 1.5.1.5). Catalysed by methylenetetrahydrofolate dehydrogenase (NADP+) / methenyltetrahydrofolate cyclohydrolase: folD.
5,10-Methylenetetrahydrofolate => 5-Methyltetrahydrofolate. 5-Methyltetrahydrofolate + NAD+ <=> 5,10-Methylenetetrahydrofolate + NADH + H+ (R07168, EC 1.5.1.54). Catalysed by methylenetetrahydrofolate reductase (NADH): NHU_01599, NHU_02492.
Acetate => Acetyl-CoA. ATP + Acetate + CoA <=> AMP + Diphosphate + Acetyl-CoA (R00235, EC 6.2.1.1). Catalysed by acetyl-CoA synthetase: acsA3 (NHU_00193), acsA1 (NHU_03009), NHU_04470.

[Modules complete in this genome]
Phosphate acetyltransferase-acetate kinase pathway, acetyl-CoA => acetate (M00579)
